Organism: Schaalia cardiffensis F0333. Proteins placed by automatic annotation (unreviewed entries).

Sub-pathway: 2-oxobutanoate from L-threonine
Step 1 of 1: threonine ammonia-lyase (EC 4.3.1.19). Genes: ilvA (HMPREF9004_1611, N6X1T9)
  L-threonine = 2-oxobutanoate + NH4(+) [RHEA:22108]

Sub-pathway: 2-oxobutanoate from pyruvate
Step 1 of 3: (R)-citramalate synthase (EC 2.3.3.21). Genes: leuA3 (HMPREF9004_1753, N6X9M0)
  pyruvate + acetyl-CoA + H2O = (3R)-citramalate + CoA + H(+) [RHEA:19045]

Sub-pathway: L-isoleucine from 2-oxobutanoate
Step 1 of 4: acetolactate synthase (EC 2.2.1.6). Genes: ilvB (HMPREF9004_1760, N6W5S8), ilvH (HMPREF9004_1759, N6WC91)
  2 pyruvate + H(+) = (2S)-2-acetolactate + CO2 [RHEA:25249]
Step 2 of 4: ketol-acid reductoisomerase (NADP(+)) (EC 1.1.1.86); ketol-acid reductoisomerase [NAD(P)(+)] (EC 1.1.1.383). Genes: ilvC (HMPREF9004_1758, N6X9M6)
  (2R)-2,3-dihydroxy-3-methylbutanoate + NADP(+) = (2S)-2-acetolactate + NADPH + H(+) [RHEA:22068]
  (2R,3R)-2,3-dihydroxy-3-methylpentanoate + NADP(+) = (S)-2-ethyl-2-hydroxy-3-oxobutanoate + NADPH + H(+) [RHEA:13493]
Step 3 of 4: dihydroxy-acid dehydratase (EC 4.2.1.9). Genes: ilvD (HMPREF9004_1754, N6WC87)
  (2R,3R)-2,3-dihydroxy-3-methylpentanoate = (S)-3-methyl-2-oxopentanoate + H2O [RHEA:27694]
  (2R)-2,3-dihydroxy-3-methylbutanoate = 3-methyl-2-oxobutanoate + H2O [RHEA:24809]
Step 4 of 4: branched-chain-amino-acid transaminase (EC 2.6.1.42). Genes: ilvE (HMPREF9004_1755, N6W5S2)
  L-valine + 2-oxoglutarate = 3-methyl-2-oxobutanoate + L-glutamate [RHEA:24813]
  L-leucine + 2-oxoglutarate = 4-methyl-2-oxopentanoate + L-glutamate [RHEA:18321]
  L-isoleucine + 2-oxoglutarate = (S)-3-methyl-2-oxopentanoate + L-glutamate [RHEA:24801]

Pathway: L-isoleucine biosynthesis (amino-acid biosynthesis) in Schaalia cardiffensis F0333.
